Organism: Calidifontibacter indicus. Proteins placed by automatic annotation (unreviewed entries).

Other members. Genes: DFJ65_3363 (A0A3D9USP3)

Pathway: trehalose biosynthesis (glycan biosynthesis) in Calidifontibacter indicus.
